L-histidine degradation into L-glutamate in Mycolicibacterium moriokaense

Class: Amino-acid degradation. Proteins placed by automatic annotation (unreviewed entries).

Sub-pathway: N-formimidoyl-L-glutamate from L-histidine
Step 1 of 3: histidine ammonia-lyase (EC 4.3.1.3). Genes: C8E89_11110 (A0A318HEM4)
  L-histidine = trans-urocanate + NH4(+) [RHEA:21232]
Step 2 of 3: urocanate hydratase (EC 4.2.1.49). Genes: hutU (C8E89_11114, A0A318HLH6)
  4-imidazolone-5-propanoate = trans-urocanate + H2O [RHEA:13101]
Step 3 of 3: imidazolonepropionase (EC 3.5.2.7). Genes: hutI (C8E89_11111, A0A318HEB9)
  4-imidazolone-5-propanoate + H2O = N-formimidoyl-L-glutamate [RHEA:23660]
